EMBL GEMs Clostridiisalibacter paucivorans DSM 22131: Exchange and demand reactions
Organism: Clostridiisalibacter paucivorans DSM 22131
130 reactions.

Boundary reactions, extracellular space, both ways: (S)-Propane-1,2-diol; H2O; H+; 2-Oxobutanoate; L-Leucine; 3'-AMP; 3'-cmp; 3'-GMP; 3-Methylbutanoic acid; L-alanine-D-glutamate-meso-2,6-diaminoheptanedioate; 3'-UMP; L-Alanine; Chloride; 5-Methylthio-D-ribose; 4-Aminobutanoate; Acetoacetate; Acetaldehyde; Acetate; Choline; Phosphate; Riboflavin; Ammonium; Adenine; L-Malate; D-Alanyl-D-alanine; L-Cysteine; D-Alanine; Glycine; L-Threonine; L-Arginine; Cys-Gly; N-Acetyl-D-glucosamine(anhydrous)N-Acetylmuramic acid; Fe3+; L-Lysine; Ornithine; Arsenite; Arsenate; Potassium; L-Proline; Methanol; Butyrate (n-C4:0); Benzoate; Calcium; 1,5-Diaminopentane; Catechol; Citrate; Magnesium; Mn2+; Co2+; Zinc; Succinate; Formate; Oxalate; CO2; L-Carnitine; Cu2+; O2; L-Glutamate; Decanoate (n-C10:0); 2-Dehydro-3-deoxy-D-gluconate; Dihydroxyacetone; D-Lactate; D-Serine; D-Galacturonate; Ethanolamine; Ethanol; H2; Fe2+; D-Fructose; Sn-Glycero-3-phosphoethanolamine; Galactitol; D-Glucuronate; Glycine betaine; Glycolate; Glycerol; Guanine; Hydrogen sulfide; Protoheme; 4-Hydroxyphenylacetate; Hypoxanthine; L-Isoleucine; Indole; Isethionic acid; L-Lactate; Two linked disacharide pentapeptide murein units (uncrosslinked, middle of chain); Two disacharide linked murein units, pentapeptide crosslinked tetrapeptide (A2pm->D-ala) (middle of chain); Two disacharide linked murein units, pentapeptide corsslinked tripeptide (A2pm->A2pm) (middle of chain); Three linked disacharide pentapeptide murein units (uncrosslinked, middle of chain); Three disacharide linked murein units (pentapeptide crosslinked tetrapeptide (A2pm->D-ala) tetrapeptide corsslinked tetrapeptide (A2pm->D-ala)) (middle of chain); Two disacharide linked murein units, tetrapeptide corsslinked tetrapeptide (A2pm->D-ala) (middle of chain); Three disacharide linked murein units (tetrapeptide crosslinked tetrapeptide (A2pm->D-ala) & tetrapeptide corsslinked tetrapeptide (A2pm->D-ala)) (middle of chain); Two linked disacharide pentapeptide and tetrapeptide murein units (uncrosslinked, middle of chain); Two linked disacharide tetrapeptide murein units (uncrosslinked, middle of chain); Two linked disacharide tetrapeptide and tripeptide murein units (uncrosslinked, middle of chain); Two linked disacharide pentapeptide and tripeptide murein units (uncrosslinked, middle of chain); L-Methionine; Molybdate; Undecaprenyl-diphospho-N-acetylmuramoyl-(N-acetylglucosamine)-L-ala-D-glu-meso-2,6-diaminopimeloyl-D-ala-D-ala; Undecaprenyl diphosphate; Methanesulfonate; Nitrous oxide; Nitrogen; Nicotinate; Nitrite; Nitrate; Undecaprenyl diphosphate galactose-rhamnose-mannose-abequose-acetyl; Octanoate (n-C8:0); Phenylacetic acid; Phthiocerol dimycocerosate A (Mtb); (R)-Pantothenate; Propionate (n-C3:0); Putrescine; Pyruvate; Sulfate; Urate; L-Tryptophan; L-Valine; Raffinose; Sulfite; Sulfur; Sucrose; Toluene; Thiosulfate; Undecaprenyl phosphate; Uracil.

Boundary reactions, cytosol, leaves the system: 4-Hydroxy-benzyl alcohol; 5'-deoxyribose; Lipoate (protein bound); Molybdate; Siroheme.